A KEGG organism pathway
Organism: Tunicatimonas pelagia (Prokaryotes > Bacteria > Bacteroidota > Tunicatimonas)
Projected from a reference pathway through KEGG orthologs, so not all of it need apply to this organism.

[Reactions]
UDP-glucose <=> UDP-glucuronate. UDP-glucose + H2O + 2 NAD+ <=> UDP-glucuronate + 2 NADH + 2 H+ (R00286, EC 1.1.1.22). Catalysed by UDPglucose 6-dehydrogenase: P0M28_06215.
D-Glucuronate <=> L-Gulonate. L-Gulonate + NADP+ <=> D-Glucuronate + NADPH + H+ (R01481, EC 1.1.1.2). Catalysed by alcohol dehydrogenase (NADP+): P0M28_12740.
Xylitol <=> D-Xylulose. Xylitol + NAD+ <=> D-Xylulose + NADH + H+ (R01896, EC 1.1.1.14). Catalysed by L-iditol 2-dehydrogenase: P0M28_25025.
D-Xylulose <=> D-Xylulose 5-phosphate. ATP + D-Xylulose <=> ADP + D-Xylulose 5-phosphate (R01639, EC 2.7.1.17). Catalysed by xylulokinase: P0M28_17390.
D-Glucose 1-phosphate => UDP-glucose. UTP + D-Glucose 1-phosphate <=> Diphosphate + UDP-glucose (R00289, EC 2.7.7.9). Catalysed by UTP--glucose-1-phosphate uridylyltransferase: galU (P0M28_13560).
D-Glucuronate <=> D-Fructuronate (R01482, EC 5.3.1.12). Catalysed by glucuronate isomerase: uxaC (P0M28_02560), uxaC (P0M28_27140).
D-Mannonate <=> 2-Dehydro-3-deoxy-D-gluconate. D-Mannonate <=> 2-Dehydro-3-deoxy-D-gluconate + H2O (R05606, EC 4.2.1.8). Catalysed by mannonate dehydratase: P0M28_02545, uxuA (P0M28_26495), P0M28_27445, uxuA (P0M28_28150); mannonate dehydratase: P0M28_19255.
D-Galacturonate <=> D-Tagaturonate (R01983, EC 5.3.1.12). Catalysed by glucuronate isomerase: uxaC.
D-Tagaturonate => D-Altronate. D-Altronate + NAD+ <=> D-Tagaturonate + NADH + H+ (R02555, EC 1.1.1.58). Catalysed by tagaturonate reductase: P0M28_11545.
L-Xylulose <=> L-Lyxose (R01906, EC 5.3.1.-). Catalysed by L-rhamnose isomerase / sugar isomerase: P0M28_07505.
2-Dehydro-3-deoxy-D-xylonate => 2,5-Dioxopentanoate. 2-Dehydro-3-deoxy-D-xylonate <=> 2,5-Dioxopentanoate + H2O (R09186, EC 4.2.1.141). Catalysed by 2-dehydro-3-deoxy-D-arabinonate dehydratase: P0M28_30295.
2,5-Dioxopentanoate => 2-Oxoglutarate. 2,5-Dioxopentanoate + NADP+ + H2O <=> 2-Oxoglutarate + NADPH + H+ (R00264, EC 1.2.1.26). Catalysed by 2,5-dioxopentanoate dehydrogenase: P0M28_30280.
D-Xylose <=> D-Xylulose (R01432, EC 5.3.1.5). Catalysed by xylose isomerase: P0M28_14850, xylA (P0M28_17405).
D-Xylulose <=> D-Lyxose (R01898, EC 5.3.1.15). Catalysed by D-lyxose ketol-isomerase: P0M28_14855.
4-Deoxy-L-threo-hex-4-enopyranuronate <=> 5-Dehydro-4-deoxy-D-glucuronate (R13196, EC 4.2.99.25). Catalysed by unsaturated pyranuronate lyase: P0M28_01485, P0M28_27395.
D-Ribulose 5-phosphate <=> D-Xylulose 5-phosphate (R01529, EC 5.1.3.1). Catalysed by ribulose-phosphate 3-epimerase: rpe (P0M28_06645), P0M28_22230.
D-Ribulose <=> D-Ribulose 5-phosphate. ATP + D-Ribulose <=> ADP + D-Ribulose 5-phosphate (R01526, EC 2.7.1.16). Catalysed by L-ribulokinase: P0M28_07840.
L-Arabinose <=> L-Ribulose (R01761, EC 5.3.1.4). Catalysed by L-arabinose isomerase: araA (P0M28_07830).
L-Ribulose <=> L-Ribulose 5-phosphate. ATP + L-Ribulose <=> ADP + L-Ribulose 5-phosphate (R02439, EC 2.7.1.16). Catalysed by L-ribulokinase: P0M28_07840.
L-Ribulose 5-phosphate <=> L-Xylulose 5-phosphate (R03244, EC 5.1.3.22). Catalysed by L-ribulose-5-phosphate 3-epimerase: P0M28_21715.
L-Ribulose 5-phosphate <=> D-Xylulose 5-phosphate (R05850, EC 5.1.3.4). Catalysed by L-ribulose-5-phosphate 4-epimerase: P0M28_07835.

[Other genes on the map]
P0M28_13565: GHMP kinase [K07031; EC 2.7.1.168]

The pathway described above: Pentose and glucuronate interconversions - Tunicatimonas pelagia
KEGG pathway tpel00040
Class: Metabolism > Carbohydrate metabolism
